Transport in Sulfitobacter guttiformis KCTC 32187
Subsystem of EMBL GEMs Sulfitobacter guttiformis KCTC 32187, a genome-scale metabolic model of Sulfitobacter guttiformis KCTC 32187. It holds 55 reactions and 48 genes.
The model file names no subsystems; reactions are grouped by the subsystem or pathway that their identifiers have in BiGG, VMH, KEGG or MetaCyc, so a group may be only a fragment of its pathway.

1. 2 Phosphoglycolate transport inout via proton symport
   H+ [extracellular space] + 2-Phosphoglycolate [extracellular space] <-> 2-Phosphoglycolate [cytosol] + H+ [cytosol]

2. 3  AMP transport inout via proton symport
   3'-AMP [extracellular space] + H+ [extracellular space] <-> H+ [cytosol] + 3'-AMP [cytosol]

3. 3  CMP transport in via proton symport
   3'-cmp [extracellular space] + H+ [extracellular space] <-> H+ [cytosol] + 3'-cmp [cytosol]

4. Guanosine 3  phsophate transport inout via proton symport
   3'-GMP [extracellular space] + H+ [extracellular space] <-> H+ [cytosol] + 3'-GMP [cytosol]

5. 3  UMP transport in via proton symport
   3'-UMP [extracellular space] + H+ [extracellular space] <-> H+ [cytosol] + 3'-UMP [cytosol]

6. L-alanine transport via ABC system
   ATP [cytosol] + H2O [cytosol] + L-Alanine [extracellular space] -> ADP [cytosol] + L-Alanine [cytosol] + H+ [cytosol] + Phosphate [cytosol]
   Genes: WP_015063170.1 and WP_015063241.1 and WP_025062192.1 and WP_025064290.1 and WP_025064294.1

7. Cadminum transport out via antiport
   Cadmium [cytosol] + H+ [extracellular space] + Potassium [extracellular space] -> H+ [cytosol] + Potassium [cytosol] + Cadmium [extracellular space]
   Genes: WP_025061762.1

8. Choline sulfate transport in via ABC system
   ATP [cytosol] + H2O [cytosol] + Choline sulfate [extracellular space] -> ADP [cytosol] + H+ [cytosol] + Phosphate [cytosol] + Choline sulfate [cytosol]

9. COAt
   CoA [extracellular space] <-> CoA [cytosol]

10. Cobalt (Co+2) transport via diffusion (extracellular to cytoplasm)
   Co2+ [cytosol] <-> Co2+ [extracellular space]
   Genes: WP_025063660.1

11. Copper export via ATPase, EC 3.6.3.4
   ATP [cytosol] + Cu2+ [cytosol] + H2O [cytosol] -> ADP [cytosol] + H+ [cytosol] + Phosphate [cytosol] + Cu2+ [extracellular space]
   Genes: WP_025061594.1 or WP_025063792.1

12. Diacetyl transport out via proton antiport
   H+ [extracellular space] + Diacetyl [cytosol] -> H+ [cytosol] + Diacetyl [extracellular space]

13. Dodecanoate transport via proton symport
   Dodecanoate (n-C12:0) [periplasm] + H+ [periplasm] -> Dodecanoate (n-C12:0) [cytosol] + H+ [cytosol]
   Genes: WP_025063712.1

14. D-serine transport via proton symport
   H+ [extracellular space] + D-Serine [extracellular space] <-> H+ [cytosol] + D-Serine [cytosol]

15. Iron (II) transport via ABC system
   ATP [cytosol] + H2O [cytosol] + Fe2+ [extracellular space] -> ADP [cytosol] + Fe2+ [cytosol] + H+ [cytosol] + Phosphate [cytosol]
   Genes: WP_025062161.1 or (WP_025061380.1 and WP_025061764.1)

16. Iron (III) transport via ABC system, EC 3.6.3.30
   ATP [cytosol] + H2O [cytosol] + Fe3+ [extracellular space] -> ADP [cytosol] + Fe3+ [cytosol] + H+ [cytosol] + Phosphate [cytosol]
   Genes: WP_025061380.1 and WP_025061764.1

17. D-fructose transport via PEP:Pyr PTS
   Phosphoenolpyruvate [cytosol] + D-Fructose [extracellular space] -> D-Fructose 1-phosphate [cytosol] + Pyruvate [cytosol]
   Genes: WP_025063889.1

18. FUMt3
   Fumarate [cytosol] + H+ [extracellular space] -> H+ [cytosol] + Fumarate [extracellular space]

19. D-galactonate transport via proton symport, reversible
   D-Galactonate [extracellular space] + H+ [extracellular space] <-> D-Galactonate [cytosol] + H+ [cytosol]

20. D galactose transport in via proton symport
   D-Galactose [extracellular space] + H+ [extracellular space] -> D-Galactose [cytosol] + H+ [cytosol]

21. D-glucose transport via ABC system, EC 3.6.3.17
   ATP [cytosol] + H2O [cytosol] + D-Glucose [extracellular space] -> ADP [cytosol] + D-Glucose [cytosol] + H+ [cytosol] + Phosphate [cytosol]
   Genes: WP_025061310.1 and WP_025063137.1 and WP_025064006.1

22. D-gluconate transport via proton symport, reversible
   D-Gluconate [extracellular space] + H+ [extracellular space] <-> D-Gluconate [cytosol] + H+ [cytosol]

23. D-glucuronate transport via proton symport, reversible
   D-Glucuronate [extracellular space] + H+ [extracellular space] <-> D-Glucuronate [cytosol] + H+ [cytosol]

24. Glycine transport via ABC system
   ATP [cytosol] + H2O [cytosol] + Glycine [periplasm] -> ADP [cytosol] + Glycine [cytosol] + H+ [cytosol] + Phosphate [cytosol]
   Genes: WP_025063407.1 and WP_025063408.1 and WP_025063409.1 and WP_025063410.1

25. Glycine betaine transport via proton symport, reversible
   Glycine betaine [extracellular space] + H+ [extracellular space] <-> Glycine betaine [cytosol] + H+ [cytosol]
   Genes: WP_025061416.1 or WP_025061729.1 or WP_025062219.1

26. Indoleacetaldehyde transport  extracellular
   Indole 3 acetaldehyde [cytosol] <-> Indole 3 acetaldehyde [extracellular space]

27. L-isoleucine transport via ABC system
   ATP [cytosol] + H2O [cytosol] + L-Isoleucine [extracellular space] -> ADP [cytosol] + H+ [cytosol] + L-Isoleucine [cytosol] + Phosphate [cytosol]
   Genes: WP_015063170.1 and WP_015063241.1 and WP_025062192.1 and WP_025064290.1 and WP_025064294.1

28. L-leucine transport via ABC system
   ATP [cytosol] + H2O [cytosol] + L-Leucine [extracellular space] -> ADP [cytosol] + H+ [cytosol] + L-Leucine [cytosol] + Phosphate [cytosol]
   Genes: WP_015063170.1 and WP_015063241.1 and WP_025062192.1 and WP_025064290.1 and WP_025064294.1

29. L lysine transport out via proton antiport reversible
   L-Lysine [cytosol] + H+ [extracellular space] -> H+ [cytosol] + L-Lysine [extracellular space]
   Genes: WP_025063351.1

30. Malate HNa lactate antiporter
   L-Lactate [cytosol] + Sodium [cytosol] + 2 H+ [extracellular space] + L-Malate [extracellular space] -> 2 H+ [cytosol] + L-Malate [cytosol] + L-Lactate [extracellular space] + Sodium [extracellular space]
   Genes: WP_025061156.1

31. Maltose transport via ABC system, EC 3.6.3.19
   ATP [cytosol] + H2O [cytosol] + Maltose [extracellular space] -> ADP [cytosol] + H+ [cytosol] + Maltose [cytosol] + Phosphate [cytosol]
   Genes: WP_025061310.1 and WP_025063137.1 and WP_025064006.1

32. MALTHPabc
   ATP [cytosol] + H2O [cytosol] + Maltoheptaose [extracellular space] -> ADP [cytosol] + H+ [cytosol] + Maltoheptaose [cytosol] + Phosphate [cytosol]
   Genes: WP_025061310.1 and WP_025063137.1 and WP_025064006.1

33. MAN1P transport inout via proton symport
   H+ [extracellular space] + D-Mannose 1-phosphate [extracellular space] <-> H+ [cytosol] + D-Mannose 1-phosphate [cytosol]

34. MAN6P transport inout via proton symport
   H+ [extracellular space] + D-Mannose 6-phosphate [extracellular space] <-> H+ [cytosol] + D-Mannose 6-phosphate [cytosol]

35. Magnesium transport in/out via permease (no H+)
   Magnesium [extracellular space] -> Magnesium [cytosol]
   Genes: WP_025061404.1 or WP_025063660.1

36. Ammonia ireversible transport (periplasm)
   H+ [periplasm] + Ammonium [periplasm] -> H+ [cytosol] + Ammonium [cytosol]
   Genes: WP_037968012.1

37. Nickel transport via ABC system, EC 3.6.3.24
   ATP [cytosol] + H2O [cytosol] + Nickel [extracellular space] -> ADP [cytosol] + H+ [cytosol] + Nickel [cytosol] + Phosphate [cytosol]

38. O-antigen unit (O5) translocase
   H+ [periplasm] + Undecaprenyl diphosphate galactose-rhamnose-mannose-abequose-acetyl [cytosol] -> H+ [cytosol] + Undecaprenyl diphosphate galactose-rhamnose-mannose-abequose-acetyl [periplasm]

39. O-antigen unit (O5) translocase
   Undecaprenyl diphosphate galactose-rhamnose-mannose-abequose-acetyl [periplasm] -> Undecaprenyl diphosphate galactose-rhamnose-mannose-abequose-acetyl [extracellular space]

40. Pdima translocase
   Phthiocerol dimycocerosate A (Mtb) [cytosol] -> Phthiocerol dimycocerosate A (Mtb) [extracellular space]

41. Phosphate transport via ABC system, EC 3.6.3.27
   ATP [cytosol] + H2O [cytosol] + Phosphate [extracellular space] -> ADP [cytosol] + H+ [cytosol] + 2 Phosphate [cytosol]
   Genes: WP_025062176.1

42. Putrescine transport via ABC system, EC 3.6.3.31
   ATP [cytosol] + H2O [cytosol] + Putrescine [extracellular space] -> ADP [cytosol] + H+ [cytosol] + Phosphate [cytosol] + Putrescine [cytosol]
   Genes: WP_025064047.1 and WP_025064048.1 and WP_025064049.1 and WP_025064050.1

43. D-ribose transport via ABC system, EC 3.6.3.17
   ATP [cytosol] + H2O [cytosol] + D-Ribose [extracellular space] -> ADP [cytosol] + H+ [cytosol] + Phosphate [cytosol] + D-Ribose [cytosol]
   Genes: WP_025061310.1 and WP_025063137.1 and WP_025064006.1

44. Sulfate transport in via proton symport
   H+ [extracellular space] + Sulfate [extracellular space] -> H+ [cytosol] + Sulfate [cytosol]
   Genes: WP_025063092.1 or WP_025063146.1 or WP_084273592.1

45. Sulfate transport via ABC system, EC 3.6.3.25
   ATP [cytosol] + H2O [cytosol] + Sulfate [extracellular space] -> ADP [cytosol] + H+ [cytosol] + Phosphate [cytosol] + Sulfate [cytosol]
   Genes: WP_025063092.1

46. Tartrate/succinate antiporter
   Succinate [cytosol] + L-tartrate [extracellular space] <-> L-tartrate [cytosol] + Succinate [extracellular space]

47. Taurine transport via ABC system, EC 3.6.3.36
   ATP [cytosol] + H2O [cytosol] + Taurine [extracellular space] -> ADP [cytosol] + H+ [cytosol] + Phosphate [cytosol] + Taurine [cytosol]
   Genes: WP_025063632.1 and WP_025063633.1 and WP_025063634.1

48. Thiamine transport via ABC system
   ATP [cytosol] + H2O [cytosol] + Thiamin [extracellular space] -> ADP [cytosol] + H+ [cytosol] + Phosphate [cytosol] + Thiamin [cytosol]
   Genes: WP_025063828.1 and WP_025063829.1 and WP_025063830.1

49. Trehalose  transport via ABC system
   ATP [cytosol] + H2O [cytosol] + Trehalose [extracellular space] -> ADP [cytosol] + H+ [cytosol] + Phosphate [cytosol] + Trehalose [cytosol]
   Genes: WP_025061310.1 and WP_025063137.1 and WP_025064006.1

50. Thiosulfate transport via ABC system, EC 3.6.3.25
   ATP [cytosol] + H2O [cytosol] + Thiosulfate [extracellular space] -> ADP [cytosol] + H+ [cytosol] + Phosphate [cytosol] + Thiosulfate [cytosol]
   Genes: WP_025063092.1

51. Tetradecanoate transport via proton symport
   H+ [periplasm] + Tetradecanoate (n-C14:0) [periplasm] -> H+ [cytosol] + Tetradecanoate (n-C14:0) [cytosol]
   Genes: WP_025063712.1

52. L-valine transport via ABC system
   ATP [cytosol] + H2O [cytosol] + L-Valine [extracellular space] -> ADP [cytosol] + H+ [cytosol] + Phosphate [cytosol] + L-Valine [cytosol]
   Genes: WP_015063170.1 and WP_015063241.1 and WP_025062192.1 and WP_025064290.1 and WP_025064294.1

53. Xanthine transport in via proton symport
   H+ [extracellular space] + Xanthine [extracellular space] -> H+ [cytosol] + Xanthine [cytosol]
   Genes: WP_025064272.1

54. D-xylose transport via ABC system
   ATP [cytosol] + H2O [cytosol] + D-Xylose [extracellular space] -> ADP [cytosol] + H+ [cytosol] + Phosphate [cytosol] + D-Xylose [cytosol]
   Genes: (WP_025061310.1 and WP_025063137.1 and WP_025064006.1) or (WP_025061047.1 and WP_025061048.1 and WP_025061049.1 and WP_025061739.1 and WP_037967954.1)

55. Zinc transport out via antiport
   Zinc [cytosol] + H+ [extracellular space] + Potassium [extracellular space] -> H+ [cytosol] + Potassium [cytosol] + Zinc [extracellular space]
   Genes: WP_025061762.1

Genes: WP_015063170.1, WP_015063241.1, WP_025062192.1, WP_025064290.1, WP_025064294.1, WP_025061762.1, WP_025063660.1, WP_025061594.1, WP_025063792.1, WP_025063712.1, WP_025062161.1, WP_025061380.1, WP_025061764.1, WP_025063889.1, WP_025061310.1, WP_025063137.1, WP_025064006.1, WP_025063407.1, WP_025063408.1, WP_025063409.1, WP_025063410.1, WP_025061416.1, WP_025061729.1, WP_025062219.1, WP_025063351.1, WP_025061156.1, WP_025061404.1, WP_037968012.1, WP_025062176.1, WP_025064047.1, WP_025064048.1, WP_025064049.1, WP_025064050.1, WP_025063092.1, WP_025063146.1, WP_084273592.1, WP_025063632.1, WP_025063633.1, WP_025063634.1, WP_025063828.1, WP_025063829.1, WP_025063830.1, WP_025064272.1, WP_025061047.1, WP_025061048.1, WP_025061049.1, WP_025061739.1, WP_037967954.1